Lipoprotein biosynthesis (signal peptide cleavage) in Corynebacterium appendicis CIP 107643

Class: Protein modification. Proteins placed by automatic annotation (unreviewed entries).

Other members. Genes: lspA (SAMN05444817_10398, A0A1N7J0U2)
